L-isoleucine biosynthesis in Chryseobacterium mucoviscidosis

Class: Amino-acid biosynthesis. Proteins placed by automatic annotation (unreviewed entries).

Sub-pathway: 2-oxobutanoate from L-threonine
Step 1 of 1: threonine ammonia-lyase (EC 4.3.1.19). Genes: ilvA (B0E34_15395, A0A202BVT9)
  L-threonine = 2-oxobutanoate + NH4(+) [RHEA:22108]

Sub-pathway: L-isoleucine from 2-oxobutanoate
Step 1 of 4: acetolactate synthase (EC 2.2.1.6). Genes: B0E34_15405 (A0A202BVT8), B0E34_15410 (A0A202BWX1)
  2 pyruvate + H(+) = (2S)-2-acetolactate + CO2 [RHEA:25249]
Step 2 of 4: ketol-acid reductoisomerase (NADP(+)) (EC 1.1.1.86); ketol-acid reductoisomerase [NAD(P)(+)] (EC 1.1.1.383). Genes: ilvC (B0E34_15400, A0A202BVT7)
  (2R)-2,3-dihydroxy-3-methylbutanoate + NADP(+) = (2S)-2-acetolactate + NADPH + H(+) [RHEA:22068]
  (2R,3R)-2,3-dihydroxy-3-methylpentanoate + NADP(+) = (S)-2-ethyl-2-hydroxy-3-oxobutanoate + NADPH + H(+) [RHEA:13493]
Step 3 of 4: dihydroxy-acid dehydratase (EC 4.2.1.9). Genes: ilvD (B0E34_15415, A0A202BVV4)
  (2R)-2,3-dihydroxy-3-methylbutanoate = 3-methyl-2-oxobutanoate + H2O [RHEA:24809]
  (2R,3R)-2,3-dihydroxy-3-methylpentanoate = (S)-3-methyl-2-oxopentanoate + H2O [RHEA:27694]
Step 4 of 4: branched-chain-amino-acid transaminase (EC 2.6.1.42). Genes: B0E34_12315 (A0A202BYE4)
  L-valine + 2-oxoglutarate = 3-methyl-2-oxobutanoate + L-glutamate [RHEA:24813]
  L-leucine + 2-oxoglutarate = 4-methyl-2-oxopentanoate + L-glutamate [RHEA:18321]
  L-isoleucine + 2-oxoglutarate = (S)-3-methyl-2-oxopentanoate + L-glutamate [RHEA:24801]
Step 4 of 4: branched-chain-amino-acid transaminase (EC 2.6.1.42). Genes: ilvE (B0E34_15420, A0A202BWX2)
  L-valine + 2-oxoglutarate = 3-methyl-2-oxobutanoate + L-glutamate [RHEA:24813]
  L-isoleucine + 2-oxoglutarate = (S)-3-methyl-2-oxopentanoate + L-glutamate [RHEA:24801]
  L-leucine + 2-oxoglutarate = 4-methyl-2-oxopentanoate + L-glutamate [RHEA:18321]
